MapMan bin: Amino acid metabolism > biosynthesis > glutamate family > glutamate-derived amino acids > proline > alternative pathway > ornithine aminotransferase
Species: Carica papaya
Database: MapMan bin assignment (PLAZA 5.0)
Identifier: 4.1.1.1.4.2.2
Parent bin: Amino acid metabolism > biosynthesis > glutamate family > glutamate-derived amino acids > proline > alternative pathway

Genes assigned to this bin (1):
- Cpa.g.sc17.2
